Lysine biosynthesis in Stappia indica PHM037

Genome GCF_009789575.1 (Alphaproteobacteria); 11 of 12 orthologous groups present.

- MetL1, Aspartate kinase (COG0527; EC 2.7.2.4): GH266_RS10955 (WP_158193936.1, 416 aa)
- Asd, Aspartate-semialdehyde dehydrogenase (COG0136; EC 1.2.1.11): GH266_RS13085 (WP_158194215.1, 344 aa)
- DapA, 4-hydroxy-tetrahydrodipicolinate synthase (COG0329; EC 4.3.3.7): GH266_RS00335 (WP_158192127.1, 292 aa), GH266_RS03930 (WP_158192736.1, 296 aa), GH266_RS04290 (WP_158192801.1, 307 aa), GH266_RS08195 (WP_158193454.1, 317 aa), GH266_RS09825 (WP_158193753.1, 297 aa), GH266_RS14295 (WP_158194423.1, 304 aa), GH266_RS19845 (WP_158195368.1, 307 aa)
- DapB, 4-hydroxy-tetrahydrodipicolinate reductase (COG0289; EC 1.17.1.8): GH266_RS15275 (WP_158196234.1, 267 aa)
- DapD, Tetrahydrodipicolinate N-succinyltransferase (COG2171; EC 2.3.1.117): GH266_RS17120 (WP_158194906.1, 286 aa)
- AbgB, N-acetyldiaminopimelate deacetylase (COG1473; EC 3.5.1.47): GH266_RS12150 (WP_158194138.1, 389 aa), GH266_RS20760 (WP_158195534.1, 387 aa)
- DapF, Diaminopimelate epimerase (COG0253; EC 5.1.1.7): GH266_RS23485 (WP_158194097.1, 302 aa)
- LysA, Diaminopimelate decarboxylase (COG0019; EC 4.1.1.20): GH266_RS11725 (WP_158194064.1, 424 aa), GH266_RS20950 (WP_158195568.1, 377 aa)
- ARO8, 2-aminoadipate aminotransferase (COG1167; EC 2.6.1.39): GH266_RS00435 (WP_244953748.1, 366 aa), GH266_RS06720 (WP_158193211.1, 496 aa), GH266_RS14165 (WP_209001459.1, 471 aa), GH266_RS14360 (WP_158194435.1, 464 aa), GH266_RS14870 (WP_158194529.1, 491 aa), GH266_RS20440 (WP_158195475.1, 466 aa), GH266_RS22575 (WP_158195852.1, 465 aa)
- LysX, LysW-2-aminoadipate ligase (COG0189; EC 6.3.2.43): GH266_RS05275 (WP_158192967.1, 484 aa), GH266_RS13930 (WP_158194360.1, 324 aa)
- Saccharopine reductase, EC 1.5.1.10 (COG1748): GH266_RS22615 (WP_158195860.1, 376 aa)
Not found in this genome: Lys2b (COG3320)
